A KEGG organism pathway
Organism: Cellulosimicrobium sp. TH-20 (Prokaryotes > Bacteria > Actinomycetota > Cellulosimicrobium)
Derived from the reference map by orthology, which does not show that the pathway is active here.

Reaction sequence 1:
1. 5-Phospho-alpha-D-ribose 1-diphosphate <=> 1-(5-Phospho-D-ribosyl)-ATP. 1-(5-Phospho-D-ribosyl)-ATP + Diphosphate <=> ATP + 5-Phospho-alpha-D-ribose 1-diphosphate (R01071, EC 2.4.2.17). Catalysed by ATP phosphoribosyltransferase: B8281_13270.
2. 1-(5-Phospho-D-ribosyl)-ATP => Phosphoribosyl-AMP. 1-(5-Phospho-D-ribosyl)-ATP + H2O <=> Phosphoribosyl-AMP + Diphosphate (R04035, EC 3.6.1.31). Catalysed by phosphoribosyl-ATP pyrophosphohydrolase: B8281_13275.
3. Phosphoribosyl-AMP => 5-(5-Phospho-D-ribosylaminoformimino)-1-(5-phosphoribosyl)-imidazole-4-carboxamide. Phosphoribosyl-AMP + H2O <=> 5-(5-Phospho-D-ribosylaminoformimino)-1-(5-phosphoribosyl)-imidazole-4-carboxamide (R04037, EC 3.5.4.19). Catalysed by phosphoribosyl-AMP cyclohydrolase: B8281_12360.
4. 5-(5-Phospho-D-ribosylaminoformimino)-1-(5-phosphoribosyl)-imidazole-4-carboxamide <=> N-(5'-Phospho-D-1'-ribulosylformimino)-5-amino-1-(5''-phospho-D-ribosyl)-4-imidazolecarboxamide (R04640, EC 5.3.1.16). Catalysed by phosphoribosyl isomerase A: B8281_14370.
5. N-(5'-Phospho-D-1'-ribulosylformimino)-5-amino-1-(5''-phospho-D-ribosyl)-4-imidazolecarboxamide => D-erythro-1-(Imidazol-4-yl)glycerol 3-phosphate. N-(5'-Phospho-D-1'-ribulosylformimino)-5-amino-1-(5''-phospho-D-ribosyl)-4-imidazolecarboxamide + L-Glutamine <=> D-erythro-1-(Imidazol-4-yl)glycerol 3-phosphate + 1-(5'-Phosphoribosyl)-5-amino-4-imidazolecarboxamide + L-Glutamate (R04558, EC 4.3.2.10). Catalysed by imidazole glycerol-phosphate synthase subunit HisF: B8281_12345; imidazole glycerol-phosphate synthase subunit HisH: B8281_14375.
6. D-erythro-1-(Imidazol-4-yl)glycerol 3-phosphate => 3-(Imidazol-4-yl)-2-oxopropyl phosphate. D-erythro-1-(Imidazol-4-yl)glycerol 3-phosphate <=> 3-(Imidazol-4-yl)-2-oxopropyl phosphate + H2O (R03457, EC 4.2.1.19). Catalysed by imidazoleglycerol-phosphate dehydratase: B8281_14385.
7. 3-(Imidazol-4-yl)-2-oxopropyl phosphate <=> L-Histidinol phosphate. L-Histidinol phosphate + 2-Oxoglutarate <=> 3-(Imidazol-4-yl)-2-oxopropyl phosphate + L-Glutamate (R03243, EC 2.6.1.9). Catalysed by histidinol-phosphate aminotransferase: B8281_14390, B8281_02140.
8. L-Histidinol phosphate => L-Histidinol. L-Histidinol phosphate + H2O <=> L-Histidinol + Orthophosphate (R03013, EC 3.1.3.15). Catalysed by histidinol-phosphatase: B8281_09075.
9. L-Histidinol => L-Histidinal. L-Histidinol + NAD+ <=> L-Histidinal + NADH + H+ (R03012, EC 1.1.1.23). Catalysed by histidinol dehydrogenase: B8281_14410.
10. L-Histidinal => L-Histidine. L-Histidinal + H2O + NAD+ <=> L-Histidine + NADH + H+ (R01163, EC 1.1.1.23). Catalysed by histidinol dehydrogenase: B8281_14410.

Reaction sequence 2 (genes listed for only part of it):
1. L-Histidine => Urocanate. L-Histidine <=> Urocanate + Ammonia (R01168, EC 4.3.1.3). Catalysed by histidine ammonia-lyase: B8281_04925.
2. Urocanate => 4-Imidazolone-5-propanoate. 4-Imidazolone-5-propanoate <=> Urocanate + H2O (R02914, EC 4.2.1.49). Catalysed by urocanate hydratase: B8281_04930.
3. 4-Imidazolone-5-propanoate => N-Formimino-L-glutamate. 4-Imidazolone-5-propanoate + H2O <=> N-Formimino-L-glutamate (R02288, EC 3.5.2.7). Catalysed by imidazolonepropionase: B8281_04935.
4. N-Formimino-L-glutamate => N-Formyl-L-glutamate. Reaction R02286. No gene is listed for this step.
5. N-Formyl-L-glutamate => L-Glutamate. Reaction R00525. No gene is listed for this step.
- Alternative to steps 4-5: N-Formimino-L-glutamate => L-Glutamate. N-Formimino-L-glutamate + H2O <=> L-Glutamate + Formamide (R02285, EC 3.5.3.8). Catalysed by formiminoglutamase: B8281_04940.

Further reactions:
- N-Methylhistamine => Methylimidazole acetaldehyde. N-Methylhistamine + H2O + Oxygen <=> Methylimidazole acetaldehyde + Ammonia + Hydrogen peroxide (R04674, EC 1.4.3.4). Catalysed by monoamine oxidase: B8281_17400.

Compounds on the reference map, across all species:
L-Glutamate; 2-Oxoglutarate; L-Aspartate; 5-Phospho-alpha-D-ribose 1-diphosphate; L-Histidine; Carnosine; Histamine; N-Formimino-L-glutamate; Urocanate; L-Histidinol; N-Formyl-L-aspartate; N-Formyl-L-glutamate; L-Histidinol phosphate; N(pi)-Methyl-L-histidine; beta-Alanyl-N(pi)-methyl-L-histidine; 3-(Imidazol-4-yl)-2-oxopropyl phosphate; L-Histidinal; 1-(5-Phospho-D-ribosyl)-ATP; Phosphoribosyl-AMP; Imidazole-4-acetate; Imidazol-5-yl-pyruvate; N-Formimino-L-aspartate; 4-Imidazolone-5-propanoate; 1-(5-Phosphoribosyl)imidazole-4-acetate; D-erythro-1-(Imidazol-4-yl)glycerol 3-phosphate; 1-(5'-Phosphoribosyl)-5-amino-4-imidazolecarboxamide; 5-(5-Phospho-D-ribosylaminoformimino)-1-(5-phosphoribosyl)-imidazole-4-carboxamide; N-(5'-Phospho-D-1'-ribulosylformimino)-5-amino-1-(5''-phospho-D-ribosyl)-4-imidazolecarboxamide; N-Methylhistamine; Imidazole-4-acetaldehyde; (1-Ribosylimidazole)-4-acetate; 4-Imidazolone-5-acetate; 4-(beta-Acetylaminoethyl)imidazole; Hydantoin-5-propionate; Imidazole lactate; Ergothioneine; Thiourocanic acid; 4-Oxoglutaramate; Hercynine; Methylimidazole acetaldehyde; Methylimidazoleacetic acid; N-Carbamyl-L-glutamate; Isoglutamine; Formylisoglutamine; Dihydrourocanate; S-(Hercyn-2-yl)-L-cysteine S-oxide; gamma-L-Glutamyl-S-(hercyn-2-yl)-L-cysteine S-oxide

Name of this pathway: Histidine metabolism - Cellulosimicrobium sp. TH-20
KEGG pathway cet00340
Class: Metabolism > Amino acid metabolism

Modules complete in this genome:
- Histidine biosynthesis, PRPP => histidine (M00026)
- Histidine degradation, histidine => N-formiminoglutamate => glutamate (M00045)

Related pathways:
- Pentose phosphate pathway; Purine metabolism; Alanine, aspartate and glutamate metabolism
